Organism: Oryza brachyantha
Source: MapMan bin assignment (PLAZA 5.0)

Genes assigned to this bin (4):
LOC102704522, LOC102716925, OB01G45020, OB05G11690

MapMan bin: Multi-process regulation > Rop-GTPase regulatory system > ROP GTPase effector activities > GTPase effector (RIP)
Identifier: 27.4.5.1
Parent bin: Multi-process regulation > Rop-GTPase regulatory system > ROP GTPase effector activities
